# Ribosome - Mesoplasma chauliocola
KEGG pathway mchc03010
Organism: Mesoplasma chauliocola (Prokaryotes > Bacteria > Mycoplasmatota > Mesoplasma)
Projected from a reference pathway through KEGG orthologs, so not all of it need apply to this organism.
Only part of this genome's gene assignments is listed here.
Class: Genetic Information Processing > Translation

[Genes]
* rplK (CK556_03410): large subunit ribosomal protein L11 [K02867]
* CK556_00780: 50S ribosomal protein L15 [K02876]
* rplU (CK556_02495): large subunit ribosomal protein L21 [K02888]
* CK556_02240: 50S ribosomal protein L32 [K02911]
* rpmG (CK556_00520): large subunit ribosomal protein L33 [K02913]
* rpmG (CK556_02095): large subunit ribosomal protein L33 [K02913]
* CK556_01055: 50S ribosomal protein L35 [K02916]
* rplF (CK556_00765): large subunit ribosomal protein L6 [K02933]
* CK556_00820: 30S ribosomal protein S11 [K02948]
* CK556_03075: 30S ribosomal protein S16 [K02959]
* rpsR (CK556_00485): small subunit ribosomal protein S18 [K02963]
* CK556_00710: 30S ribosomal protein S19 [K02965]
* rpsB (CK556_03165): small subunit ribosomal protein S2 [K02967]
* CK556_02030: 30S ribosomal protein S20 [K02968]
* CK556_03280: 30S ribosomal protein S4 [K02986]
* CK556_02790: 30S ribosomal protein S9 [K02996]
